EMBL GEMs Arthrobacter enclensis NIO 1008: 4 hydroxyphenylacetate catabolism
Organism: Arthrobacter enclensis NIO 1008
7 reactions and 5 genes.
The model file names no subsystems; reactions are grouped by the subsystem or pathway that their identifiers have in BiGG, VMH, KEGG or MetaCyc, so a group may be only a fragment of its pathway.

reaction | equation | compartment | EC | gene rule | PMID
4HOXPACMOF: 4 hydroxyphenylacetate 3 monooxygenase FADH2 | FADH2 + O2 + 4-Hydroxyphenylacetate => FAD + H2O + 3-4-Dihydroxyphenylacetate | cytosol | 1.14.14.9 | WP_058267637.1 | -
DHPDO: 3 4 dihydroxyphenylacetate 2 3 dioxygenase | O2 + 3-4-Dihydroxyphenylacetate => H+ + 2-Hydroxy-5-carboxymethylmuconate-Semialdehyde | cytosol | 1.13.11.15 | - | -
CMCMSAD: 4 carboxy 2 hydroxymuconate 6 semialdehyde dehydrogenase | H2O + NAD+ + 2-Hydroxy-5-carboxymethylmuconate-Semialdehyde => 2 H+ + NADH + 5-Carboxymethyl-2-hydroxymuconate | cytosol | 1.2.1.60 | WP_058267963.1 | -
HPA3MO: 4 hydroxyphenylacetate 3 monooxygenase nadh | H+ + NADH + O2 + 4-Hydroxyphenylacetate => H2O + NAD+ + 3-4-Dihydroxyphenylacetate | cytosol | 1.14.14.9 | WP_058267637.1 | -
OPTCCL: 5 carboxy 2 oxohept 3 enedioate decarboxylation | H+ + 5-Carboxy-2-oxohept-3-enedioate => CO2 + 2-Hydroxyhepta-2-4-dienedioate | cytosol | - | WP_058269002.1 | -
2HH24DDH: 2hh24dd hydratase | H2O + 2-Hydroxyhepta-2-4-dienedioate => 4-Hydroxy-2-ketopimelate | cytosol | - | WP_058267965.1 | -
4H2KPILY: 4h2kpi Lyase | 4-Hydroxy-2-ketopimelate => Pyruvate + Succinic semialdehyde | cytosol | 4.1.2.52 | WP_058267966.1 | -